# Protein translocation > endoplasmic reticulum > co-translational insertion system > SRP (signal recognition particle) complex > component SRP19

Organism: Populus trichocarpa
Source: MapMan bin assignment (PLAZA 5.0)

Genes assigned to this bin (2):
- LOC7462510 (signal recognition particle 19 kDa protein)
- LOC7493484 (signal recognition particle 19 kDa protein)

Identifier: 23.3.1.1.1
Parent bin: Protein translocation > endoplasmic reticulum > co-translational insertion system > SRP (signal recognition particle) complex
